RNA processing > mRNA silencing > miRNA/siRNA methyltransferase (HEN1)
Malus domestica, MapMan bin assignment (PLAZA 5.0)

Identifier: 16.9.3
Parent bin: RNA processing > mRNA silencing

Genes assigned to this bin (2):
- MD10G1252200
- MD05G1271600
